Organism: Sequoiadendron giganteum
Source: MapMan bin assignment (PLAZA 5.0)

Regulatory factor (2):
SEGI_20870 SEGI_02208

Regulatory protein (5):
SEGI_00635, SEGI_12634, SEGI_22249, SEGI_41429, SEGI_21466

Suppressor (1):
SEGI_13569

Vacuole-mediated (13):
SEGI_00410, SEGI_13276, SEGI_38757, SEGI_34923, SEGI_37121, SEGI_06663, SEGI_06108, SEGI_15007, SEGI_05708, SEGI_40424, SEGI_02619, SEGI_20398, SEGI_12722

Suppressor (1):
SEGI_36341

BON-interacting co-suppressor (2):
SEGI_31534, SEGI_31485

Suppressor protein kinase (1):
SEGI_07290

Regulatory factor (1):
SEGI_04398

CPR5-CKI signalling pathway (1):
SEGI_09258

MapMan bin: Multi-process regulation > Programmed Cell Death (PCD) system
Identifier: 27.2
Parent bin: Multi-process regulation
Child terms with annotated genes: Multi-process regulation > Programmed Cell Death (PCD) system > PCD regulatory factor (ILP) (2); Multi-process regulation > Programmed Cell Death (PCD) system > PCD regulatory protein (CAD1) (5); Multi-process regulation > Programmed Cell Death (PCD) system > PCD suppressor (BI-1) (1); Multi-process regulation > Programmed Cell Death (PCD) system > vacuole-mediated cell death (13); Multi-process regulation > Programmed Cell Death (PCD) system > PCD suppressor (BON) (1); Multi-process regulation > Programmed Cell Death (PCD) system > BON-interacting PCD co-suppressor (BAP) (2); Multi-process regulation > Programmed Cell Death (PCD) system > PCD suppressor protein kinase (ADI3) (1); Multi-process regulation > Programmed Cell Death (PCD) system > PCD regulatory factor (PDCD5) (1); Multi-process regulation > Programmed Cell Death (PCD) system > CPR5-CKI signalling pathway (1)
